Organism: Malus domestica
Source: MapMan bin assignment (PLAZA 5.0)

Phytochelatin synthase (3):
MD05G1193300, MD05G1193400, MD10G1180000

Class lambda S-transferase (7):
MD01G1115000, MD04G1111400, MD04G1111600, MD04G1111700, MD04G1112000, MD04G1112100, MD12G1129400

MapMan bin: External stimuli response > toxic compounds > arsenic > glutathione-mediated detoxification
Identifier: 26.7.2.3
Parent bin: External stimuli response > toxic compounds > arsenic
Child terms with annotated genes: External stimuli response > toxic compounds > arsenic > glutathione-mediated detoxification > phytochelatin synthase (PCS) (3); External stimuli response > toxic compounds > arsenic > glutathione-mediated detoxification > class lambda glutathione S-transferase (7)
